A KEGG organism pathway
Organism: Pseudoalteromonas aliena (Prokaryotes > Bacteria > other Gammaproteobacteria > Pseudoalteromonas)
Projected from a reference pathway through KEGG orthologs, so not all of it need apply to this organism.
Only part of this genome's gene assignments is listed here.

[Reactions]
Palmitoyl-CoA => Hexadecanoic acid. Palmitoyl-CoA + H2O <=> CoA + Hexadecanoic acid (R01274, EC 3.1.2.2, 3.1.2.-). Catalysed by acyl-CoA thioesterase I: B0W48_14725.
Stearoyl-CoA => Oleoyl-CoA. Stearoyl-CoA + 2 Ferrocytochrome b5 + Oxygen + 2 H+ <=> Oleoyl-CoA + 2 Ferricytochrome b5 + 2 H2O (R02222, EC 1.14.19.1). Catalysed by stearoyl-CoA desaturase (Delta-9 desaturase): B0W48_07425.
Links Stearoyl-CoA and Oleoyl-CoA. Stearoyl-CoA + NADPH + H+ + Oxygen <=> Oleoyl-CoA + NADP+ + 2 H2O (R12048, EC 1.14.19.-). Catalysed by NADPH-dependent stearoyl-CoA 9-desaturase: B0W48_17935.
Palmitoyl-CoA => Palmitoleoyl-CoA. Palmitoyl-CoA + 2 Ferrocytochrome b5 + Oxygen + 2 H+ <=> Palmitoleoyl-CoA + 2 Ferricytochrome b5 + 2 H2O (R12173, EC 1.14.19.1). Catalysed by stearoyl-CoA desaturase (Delta-9 desaturase): B0W48_07425.

The pathway described above: Biosynthesis of unsaturated fatty acids - Pseudoalteromonas aliena
KEGG pathway paln01040
Class: Metabolism > Lipid metabolism
